Pathway: Glutathione metabolism - Parolsenella catena
KEGG pathway pcat00480
Organism: Parolsenella catena (Prokaryotes > Bacteria > Actinomycetota > Parolsenella)
Genes are placed on KEGG's reference pathway by orthology. The organism may not use every step.
Class: Metabolism > Metabolism of other amino acids

## Reactions
  Putrescine => Spermidine. S-Adenosylmethioninamine + Putrescine <=> 5'-Methylthioadenosine + Spermidine (R01920, EC 2.5.1.16). Catalysed by spermidine synthase: Pcatena_13320.
  Cadaverine => Aminopropylcadaverine. S-Adenosylmethioninamine + Cadaverine <=> 5'-Methylthioadenosine + Aminopropylcadaverine (R08359, EC 2.5.1.16). Catalysed by spermidine synthase: Pcatena_13320.
